Coenzyme F0 biosynthesis in Halorubrum californiense DSM 19288

Class: Cofactor biosynthesis. Proteins placed by automatic annotation (unreviewed entries).

Member: 7,8-didemethyl-8-hydroxy-5-deazariboflavin synthase (EC 4.3.1.32). Genes: cofG (C463_11580, M0E285)
  5-amino-5-(4-hydroxybenzyl)-6-(D-ribitylimino)-5,6-dihydrouracil + S-adenosyl-L-methionine = 7,8-didemethyl-8-hydroxy-5-deazariboflavin + 5'-deoxyadenosine + L-methionine + NH4(+) + H(+) [RHEA:55204]
